Fatty acid beta-oxidation in Allostigmatella aurantiaca DW4/3-1

Class: Lipid metabolism. Proteins placed by automatic annotation (unreviewed entries).

Member: 3-hydroxyacyl-CoA dehydrogenase (EC 1.1.1.35). Genes: fadJ (STAUR_6081, Q08VP2), STAUR_5907 (Q092W5)
  a (3S)-3-hydroxyacyl-CoA + NAD(+) = a 3-oxoacyl-CoA + NADH + H(+) [RHEA:22432]
Other members. Genes: STAUR_6944 (Q09E88)
